Organism: Oryza sativa japonica Nipponbare
Source: RiceCyc 3.0 (computationally predicted pathway/genome database)

Reactions in order:
1. β-D-glucose-6-phosphate => α-D-glucose 6-phosphate (EC 5.1.3.15; spontaneous)
2. α-D-glucose 6-phosphate => α-D-glucose 1-phosphate (EC 5.4.2.2)
   enzyme: phosphoglucomutase, encoded by LOC_Os10g11140.1 (LOC_OS10G11140.1), LOC_Os07g26610.1 (LOC_OS07G26610.1), LOC_Os03g50480.1 (LOC_OS03G50480.1)
   enzyme: phosphoglucomutase/phosphomannomutase family protein, putative, expressed, encoded by LOC_Os06g28194.1 (LOC_OS06G28194.1)
3. α-D-glucose 1-phosphate + UTP => UDP-D-glucose + diphosphate (EC 2.7.7.9)
   enzyme: UTP-glucose-1-phosphate uridylyltransferase, encoded by LOC_Os09g38030.1 (LOC_OS09G38030.1), LOC_Os08g13930.1 (LOC_OS08G13930.1), LOC_Os03g16150.1 (LOC_OS03G16150.1), LOC_Os03g11050.1 (LOC_OS03G11050.1), LOC_Os01g62840.1 (LOC_OS01G62840.1)
   enzyme: UTP--glucose-1-phosphate uridylyltransferase family protein, encoded by LOC_Os01g15910.1 (LOC_OS01G15910.1)
4. fructose-6-phosphate + UDP-D-glucose => sucrose-6-phosphate + UDP (EC 2.4.1.14)
   enzyme: sucrose-phosphate synthase 1, putative, expressed, encoded by LOC_Os08g20660.1 (LOC_OS08G20660.1), LOC_Os06g43630.1 (LOC_OS06G43630.1), LOC_Os02g09170.1 (LOC_OS02G09170.1)
   enzyme: sucrose-phosphate synthase, encoded by LOC_Os01g69030.1 (LOC_OS01G69030.1)
   enzyme: transferase, transferring glycosyl groups, encoded by LOC_Os11g12810.1 (LOC_OS11G12810.1)
5. sucrose-6-phosphate + H2O => sucrose + phosphate (EC 3.1.3.24)
   enzyme: sucrose-phosphatase, encoded by LOC_Os05g05270.1 (LOC_OS05G05270.1), LOC_Os02g05030.1 (LOC_OS02G05030.1), LOC_Os01g27880.1 (LOC_OS01G27880.1)
6. fructose + UDP-D-glucose => sucrose + UDP (EC 2.4.1.13)
   enzyme: UDP-glycosyltransferase, encoded by LOC_Os07g42490.1 (LOC_OS07G42490.1), LOC_Os06g09450.1 (LOC_OS06G09450.1), LOC_Os04g17650.1 (LOC_OS04G17650.1), LOC_Os04g24430.1 (LOC_OS04G24430.1), LOC_Os03g22120.1 (LOC_OS03G22120.1), LOC_Os03g28330.1 (LOC_OS03G28330.1), LOC_Os02g58480.1 (LOC_OS02G58480.1)
   follows step 3

Genes (25): LOC_Os10g11140.1, LOC_Os07g26610.1, LOC_Os06g28194.1, LOC_Os03g50480.1, LOC_Os09g38030.1, LOC_Os08g13930.1, LOC_Os03g16150.1, LOC_Os03g11050.1, LOC_Os01g62840.1, LOC_Os01g15910.1, LOC_Os08g20660.1, LOC_Os06g43630.1, LOC_Os02g09170.1, LOC_Os01g69030.1, LOC_Os11g12810.1, LOC_Os05g05270.1, LOC_Os02g05030.1, LOC_Os01g27880.1, LOC_Os07g42490.1, LOC_Os06g09450.1, LOC_Os04g17650.1, LOC_Os04g24430.1, LOC_Os03g22120.1, LOC_Os03g28330.1, LOC_Os02g58480.1

Pathway name: sucrose biosynthesis

Identifier: SUCSYN-PWY
Pathway class: Sugars
Expected taxonomic range: Viridiplantae
Evidence: computational
